One subsystem of EMBL GEMs Malonomonas rubra DSM 5091, a genome-scale metabolic model of Malonomonas rubra DSM 5091: 9 reactions and 3 genes.
The model file names no subsystems; reactions are grouped by the subsystem or pathway that their identifiers have in BiGG, VMH, KEGG or MetaCyc, so a group may be only a fragment of its pathway.

- 3 H+ + (S)-Methylmalonyl-CoA + 2 NADPH + Arachidic acid → CO2 + CoA + H2O + 2 NADP+ + Methyl behenic acid in the cytosol. FASm220, encoded by WP_072909545.1.
- 3 H+ + (S)-Methylmalonyl-CoA + 2 NADPH + Methyl behenic acid → CO2 + CoA + H2O + 2 NADP+ + Dimethyl lignoceric acid in the cytosol. FASm240, encoded by WP_072909545.1.
- 3 H+ + (S)-Methylmalonyl-CoA + 2 NADPH + Dimethyl lignoceric acid → CO2 + CoA + H2O + 2 NADP+ + Tri-methyl hexacosanoate in the cytosol. FASm260, encoded by WP_072909545.1.
- 3 H+ + (S)-Methylmalonyl-CoA + 2 NADPH + Tri-methyl hexacosanoate → CO2 + CoA + H2O + 2 NADP+ + Tetra-methyl octacosanoate in the cytosol. FASm280, encoded by WP_072909545.1.
- 2 H+ + 2 Tetra-methyl octacosanoate + Phthiocerol A → 2 H2O + Phthiocerol dimycocerosate A (Mtb) in the cytosol. PDIMAS, no gene assigned.
- 14 H+ + 2 Malonyl-CoA + 2 (S)-Methylmalonyl-CoA + 10 NADPH + Eicosanoyl-ACP (n-C20:0) → 2 CO2 + 4 CoA + 5 H2O + 10 NADP+ + Phthiocerol precursor bound ACP in the cytosol. PREPTHS, encoded by WP_072907198.1 and WP_072909544.1 and WP_072909545.1.
- H2O + Phthiocerol precursor bound ACP → Acyl carrier protein + H+ + Phthiocerol precursor in the cytosol. PREPHACPH, no gene assigned.
- H+ + Phthiocerol precursor → CO2 + Phthiodolone in the cytosol. PHTHDLS, no gene assigned.
- S-Adenosyl-L-methionine + NADPH + Phthiodolone → S-Adenosyl-L-homocysteine + NADP+ + Phthiocerol A in the cytosol. PHTHS, no gene assigned.

Genes: WP_072909545.1, WP_072907198.1, WP_072909544.1

Subsystem: Membrane Metabolism